Pathway: D-Amino acid metabolism - Natrarchaeobaculum sulfurireducens AArc-Mg
KEGG pathway nag00470
Organism: Natrarchaeobaculum sulfurireducens AArc-Mg (Prokaryotes > Archaea > Methanobacteriota > Natrarchaeobaculum)
The steps and any description are KEGG's general ones. This genome's genes are matched to them by orthology.
Class: Metabolism > Metabolism of other amino acids

[Reactions]
  D-Glutamine => D-Glutamate. D-Glutamine + H2O <=> D-Glutamate + Ammonia (R01579, EC 3.5.1.2). Catalysed by phosphoribosylformylglycinamidine synthase subunit PurQ / glutaminase: AArcMg_3409.
  D-Glutamate => N-Acetyl-D-glutamate. D-Glutamate + Acetyl-CoA <=> N-Acetyl-D-glutamate + CoA (R13096, EC 2.3.1.-). Catalysed by D-glutamate N-acetyltransferase: AArcMg_3214.
  N-Acetyl-D-glutamate <=> N-Acetyl-L-glutamate (R13097, EC 5.1.1.25). Catalysed by L-Ala-D/L-Glu epimerase / N-acetyl-D-glutamate racemase: AArcMg_3215, AArcMg_1870.
  L-Proline <=> D-Proline (R01255, EC 5.1.1.4). Catalysed by proline racemase: AArcMg_4191, AArcMg_4042.
  meso-2,6-Diaminoheptanedioate => L-Lysine. meso-2,6-Diaminoheptanedioate <=> L-Lysine + CO2 (R00451, EC 4.1.1.20). Catalysed by diaminopimelate decarboxylase: AArcMg_3088.
